EMBL GEMs Rickettsia typhi str Wilmington: Membrane Metabolism
Organism: Rickettsia typhi str Wilmington
9 reactions.
The model file names no subsystems; reactions are grouped by the subsystem or pathway that their identifiers have in BiGG, VMH, KEGG or MetaCyc, so a group may be only a fragment of its pathway.

reaction | equation | compartment | EC | gene rule | PMID
FASm220 | 3 H+ + (S)-Methylmalonyl-CoA + 2 NADPH + Arachidic acid → CO2 + CoA + H2O + 2 NADP+ + Methyl behenic acid | cytosol | - | - | -
FASm240 | 3 H+ + (S)-Methylmalonyl-CoA + 2 NADPH + Methyl behenic acid → CO2 + CoA + H2O + 2 NADP+ + Dimethyl lignoceric acid | cytosol | - | - | -
FASm260 | 3 H+ + (S)-Methylmalonyl-CoA + 2 NADPH + Dimethyl lignoceric acid → CO2 + CoA + H2O + 2 NADP+ + Tri-methyl hexacosanoate | cytosol | - | - | -
FASm280 | 3 H+ + (S)-Methylmalonyl-CoA + 2 NADPH + Tri-methyl hexacosanoate → CO2 + CoA + H2O + 2 NADP+ + Tetra-methyl octacosanoate | cytosol | - | - | -
PDIMAS | 2 H+ + 2 Tetra-methyl octacosanoate + Phthiocerol A → 2 H2O + Phthiocerol dimycocerosate A (Mtb) | cytosol | - | - | -
PREPTHS | 14 H+ + 2 Malonyl-CoA + 2 (S)-Methylmalonyl-CoA + 10 NADPH + Eicosanoyl-ACP (n-C20:0) → 2 CO2 + 4 CoA + 5 H2O + 10 NADP+ + Phthiocerol precursor bound ACP | cytosol | - | - | -
PREPHACPH | H2O + Phthiocerol precursor bound ACP → Acyl carrier protein + H+ + Phthiocerol precursor | cytosol | - | - | -
PHTHDLS | H+ + Phthiocerol precursor → CO2 + Phthiodolone | cytosol | - | - | -
PHTHS | S-Adenosyl-L-methionine + NADPH + Phthiodolone → S-Adenosyl-L-homocysteine + NADP+ + Phthiocerol A | cytosol | - | - | -